Organism: Aphanomyces euteiches. Proteins placed by automatic annotation (unreviewed entries).

Sub-pathway: D-glyceraldehyde 3-phosphate and glycerone phosphate from D-glucose
Step 2 of 4: glucose-6-phosphate isomerase (EC 5.3.1.9). Genes: pgi (Ae201684_003111, A0A6G0XNF1)
  alpha-D-glucose 6-phosphate = beta-D-fructose 6-phosphate [RHEA:11816]
Step 3 of 4: 6-phosphofructokinase (EC 2.7.1.11). Genes: Ae201684_008360 (A0A6G0X5F5)
  beta-D-fructose 6-phosphate + ATP = beta-D-fructose 1,6-bisphosphate + ADP + H(+) [RHEA:16109]
Step 4 of 4: fructose-bisphosphate aldolase (EC 4.1.2.13). Genes: Ae201684_016126 (A0A6G0WDF3)
  beta-D-fructose 1,6-bisphosphate = D-glyceraldehyde 3-phosphate + dihydroxyacetone phosphate [RHEA:14729]

Sub-pathway: D-glyceraldehyde 3-phosphate from glycerone phosphate
Step 1 of 1: triose-phosphate isomerase (EC 5.3.1.1). Genes: Ae201684_015457 (A0A6G0WGH6)
  D-glyceraldehyde 3-phosphate = dihydroxyacetone phosphate [RHEA:18585]

Sub-pathway: pyruvate from D-glyceraldehyde 3-phosphate
Step 1 of 5: glyceraldehyde-3-phosphate dehydrogenase (phosphorylating) (EC 1.2.1.12); glyceraldehyde-3-phosphate dehydrogenase (NAD(P)(+)) (phosphorylating) (EC 1.2.1.59). Genes: Ae201684_000565 (A0A6G0XW88)
  D-glyceraldehyde 3-phosphate + phosphate + NAD(+) = (2R)-3-phospho-glyceroyl phosphate + NADH + H(+) [RHEA:10300]
Step 2 of 5: phosphoglycerate kinase (EC 2.7.2.3). Genes: Ae201684_005318 (A0A6G0XFS8), Ae201684_002669 (A0A6G0XPB3)
  (2R)-3-phosphoglycerate + ATP = (2R)-3-phospho-glyceroyl phosphate + ADP [RHEA:14801]
Step 5 of 5: pyruvate kinase (EC 2.7.1.40). Genes: Ae201684_017754 (A0A6G0WAS6), Ae201684_015034 (A0A6G0WHV9), Ae201684_004723 (A0A6G0XHH6), Ae201684_000322 (A0A6G0XXK5)
  pyruvate + ATP = phosphoenolpyruvate + ADP + H(+) [RHEA:18157]

Not placed at a step:
Other members. Genes: Ae201684_011064 (A0A6G0WW27), Ae201684_010905 (A0A6G0WWP9), Ae201684_008472 (A0A6G0X541)

Pathway: glycolysis (carbohydrate degradation) in Aphanomyces euteiches.
